One subsystem of EMBL GEMs Solirubrobacter soli DSM 22325, a genome-scale metabolic model of Solirubrobacter soli DSM 22325: 14 reactions and 28 genes.
The model file names no subsystems; reactions are grouped by the subsystem or pathway that their identifiers have in BiGG, VMH, KEGG or MetaCyc, so a group may be only a fragment of its pathway.

- L-Aspartate + ATP <-> 4-Phospho-L-aspartate + ADP in the cytosol. Aspartate kinase (EC 2.7.2.4), encoded by WP_037501900.1.
- L-Aspartate 4-semialdehyde + NADP+ + Phosphate <-> 4-Phospho-L-aspartate + H+ + NADPH in the cytosol. Aspartate-semialdehyde dehydrogenase (EC 1.2.1.11), encoded by WP_028067318.1.
- L-Allo-threonine + NADP+ <-> L-2-Amino-3-oxobutanoate + H+ + NADPH in the cytosol. L-allo-threonine dehydrogenase (EC 1.1.1.381), encoded by WP_028062333.1 or WP_028063985.1 or WP_028065055.1 or WP_028065567.1.
- L-Homoserine + NADP+ <-> L-Aspartate 4-semialdehyde + H+ + NADPH in the cytosol. Homoserine dehydrogenase (NADPH) (EC 1.1.1.3), encoded by WP_028064579.1.
- L-Aspartate 4-semialdehyde + Pyruvate -> 2,3-Dihydrodipicolinate + H+ + 2 H2O in the cytosol. Dihydrodipicolinate synthase, encoded by WP_028062123.1 or WP_028065083.1 or WP_028066975.1 or WP_053225785.1 or WP_064750366.1.
- 2,3-Dihydrodipicolinate + H+ + NADPH -> NADP+ + 2,3,4,5-Tetrahydrodipicolinate in the cytosol. Dihydrodipicolinate reductase (NADPH) (EC 1.3.1.26), encoded by WP_028065089.1.
- H2O + Succinyl-CoA + 2,3,4,5-Tetrahydrodipicolinate -> CoA + N-Succinyl-2-L-amino-6-oxoheptanedioate in the cytosol. Tetrahydrodipicolinate succinylase (EC 2.3.1.117), encoded by WP_028065051.1.
- 2-Oxoglutarate + N-Succinyl-LL-2,6-diaminoheptanedioate <-> L-Glutamate + N-Succinyl-2-L-amino-6-oxoheptanedioate in the cytosol. Succinyldiaminopimelate transaminase (EC 2.6.1.17), encoded by WP_053226805.1 or WP_084285455.1.
- ATP + L-Homoserine -> ADP + H+ + O-Phospho-L-homoserine in the cytosol. Homoserine kinase (EC 2.7.1.39), encoded by WP_028064578.1.
- H2O + O-Phospho-L-homoserine -> Phosphate + L-Threonine in the cytosol. Threonine synthase (EC 4.2.3.1), encoded by WP_028065151.1 or WP_037497632.1.
- H2O + N-Succinyl-LL-2,6-diaminoheptanedioate -> LL-2,6-Diaminoheptanedioate + Succinate in the cytosol. Succinyl-diaminopimelate desuccinylase (EC 3.5.1.18), encoded by WP_028062974.1 or WP_037497436.1 or WP_037500441.1 or WP_053225887.1 or WP_084285375.1.
- LL-2,6-Diaminoheptanedioate <-> Meso-2,6-Diaminoheptanedioate in the cytosol. Diaminopimelate epimerase (EC 5.1.1.7), encoded by WP_028065053.1.
- Meso-2,6-Diaminoheptanedioate + H+ -> CO2 + L-Lysine in the cytosol. Diaminopimelate decarboxylase (EC 4.1.1.20), encoded by WP_028064580.1 or WP_028067086.1.
- H+ + L-Lysine -> 1,5-Diaminopentane + CO2 in the cytosol. Lysine decarboxylase (EC 4.1.1.18), encoded by WP_053227301.1.

Subsystem: Threonine and Lysine Metabolism